# Acarbose and validamycin biosynthesis - Acetobacter oryzoeni
KEGG pathway aoy00525
Organism: Acetobacter oryzoeni (Prokaryotes > Bacteria > Alphaproteobacteria > Acetobacter)
Projected from a reference pathway through KEGG orthologs, so not all of it need apply to this organism.
Class: Metabolism > Biosynthesis of other secondary metabolites

Reactions:
D-Glucose 1-phosphate => dTDP-glucose. dTTP + D-Glucose 1-phosphate <=> Diphosphate + dTDP-glucose (R02328, EC 2.7.7.24). Catalysed by glucose-1-phosphate thymidylyltransferase: rfbA (EOV40_012540).
dTDP-glucose => dTDP-4-oxo-6-deoxy-D-glucose. dTDP-glucose <=> dTDP-4-oxo-6-deoxy-D-glucose + H2O (R06513, EC 4.2.1.46). Catalysed by dTDP-glucose 4,6-dehydratase: rfbB (EOV40_012535).
